Propanoyl-CoA degradation in Dictyostelium discoideum

Class: Metabolic intermediate metabolism. Proteins placed by automatic annotation (unreviewed entries).

Sub-pathway: succinyl-CoA from propanoyl-CoA
Step 1 of 3: propionyl-CoA carboxylase (EC 6.4.1.3). Genes: pccA (DDB_G0275355, Q553S7)
  propanoyl-CoA + hydrogencarbonate + ATP = (S)-methylmalonyl-CoA + ADP + phosphate + H(+) [RHEA:23720]
